Organism: Oryza sativa Japonica Group
Source: MapMan bin assignment (MapMan store resource 541)

Component DRE2 (2):
- LOC4337380 (anamorsin homolog 1-like)
- LOC9266719 (anamorsin homolog 2-like)

Component TAH18 (1):
LOC4324160

MapMan bin: Coenzyme metabolism > iron-sulfur cluster assembly machinery > cytosolic CIA system > assembly phase > electron donor complex
Identifier: 7.11.3.1.1
Parent bin: Coenzyme metabolism > iron-sulfur cluster assembly machinery > cytosolic CIA system > assembly phase
Child terms with annotated genes: Coenzyme metabolism > iron-sulfur cluster assembly machinery > cytosolic CIA system > assembly phase > electron donor complex > component DRE2 (2); Coenzyme metabolism > iron-sulfur cluster assembly machinery > cytosolic CIA system > assembly phase > electron donor complex > component TAH18 (1)
